Organism: Pedobacter cryotolerans. Proteins placed by automatic annotation (unreviewed entries).

Sub-pathway: N-formimidoyl-L-glutamate from L-histidine
Step 1 of 3: histidine ammonia-lyase (EC 4.3.1.3). Genes: hutH (FA045_06910, A0A4U1C8R6)
  L-histidine = trans-urocanate + NH4(+) [RHEA:21232]
Step 2 of 3: urocanate hydratase (EC 4.2.1.49). Genes: hutU (FA045_06945, A0A4U1C8N0)
  4-imidazolone-5-propanoate = trans-urocanate + H2O [RHEA:13101]
Step 3 of 3: imidazolonepropionase (EC 3.5.2.7). Genes: FA045_00335 (A0A4U1CDW5)
  4-imidazolone-5-propanoate + H2O = N-formimidoyl-L-glutamate [RHEA:23660]

Pathway: L-histidine degradation into L-glutamate (amino-acid degradation) in Pedobacter cryotolerans.
